Organism: Physcomitrium patens
Source: MapMan bin assignment (PLAZA 5.0)

Component RPA1 (3):
LOC112273581, LOC112276003, LOC112289227

Component RPA2 (1):
LOC112277737

Component RPA3 (1):
- LOC112278338 (replication protein A 14 kDa subunit)

MapMan bin: Cell cycle organisation > DNA replication > elongation > single-stranded-DNA binding RPA complex
Identifier: 13.2.3.5
Parent bin: Cell cycle organisation > DNA replication > elongation
Child terms with annotated genes: Cell cycle organisation > DNA replication > elongation > single-stranded-DNA binding RPA complex > component RPA1 (3); Cell cycle organisation > DNA replication > elongation > single-stranded-DNA binding RPA complex > component RPA2 (1); Cell cycle organisation > DNA replication > elongation > single-stranded-DNA binding RPA complex > component RPA3 (1)
